Thiamine diphosphate biosynthesis in Marine Group I thaumarchaeote SCGC RSA3

Class: Cofactor biosynthesis. Proteins placed by automatic annotation (unreviewed entries).

Sub-pathway: thiamine diphosphate from thiamine phosphate
Step 1 of 1: thiamine-phosphate kinase (EC 2.7.4.16). Genes: thiL (SCCGRSA3_02191, A0A087RSY9)
  thiamine phosphate + ATP = thiamine diphosphate + ADP [RHEA:15913]

Not placed at a step:
Member: sulfide-dependent adenosine diphosphate thiazole synthase (EC 2.4.2.59). Genes: thi4 (SCCGRSA3_01149, A0A087RYA9)
  hydrogen sulfide + glycine + NAD(+) = ADP-5-ethyl-4-methylthiazole-2-carboxylate + nicotinamide + 3 H2O + H(+) [RHEA:55704]
